MapMan bin: Protein biosynthesis > translation initiation > Pre-Initiation Complex (PIC) module > eIF3 mRNA-to-PIC binding complex > component eIF3c
Species: Eucalyptus grandis
Database: MapMan bin assignment (PLAZA 5.0)
Identifier: 17.4.1.3.3
Parent bin: Protein biosynthesis > translation initiation > Pre-Initiation Complex (PIC) module > eIF3 mRNA-to-PIC binding complex

Genes assigned to this bin (2):
- Eucgr.L02825
- LOC104446361 (eukaryotic translation initiation factor 3 subunit C)
